Isopentenyl diphosphate biosynthesis via DXP pathway in Anaerotignum neopropionicum

Class: Isoprenoid biosynthesis. Proteins placed by automatic annotation (unreviewed entries).

Sub-pathway: isopentenyl diphosphate from 1-deoxy-D-xylulose 5-phosphate
Step 1 of 6: 1-deoxy-D-xylulose-5-phosphate reductoisomerase (EC 1.1.1.267). Genes: dxr (CLNEO_11650, A0A136WFC4)
  2-C-methyl-D-erythritol 4-phosphate + NADP(+) = 1-deoxy-D-xylulose 5-phosphate + NADPH + H(+) [RHEA:13717]
Step 2 of 6: 2-C-methyl-D-erythritol 4-phosphate cytidylyltransferase (EC 2.7.7.60). Genes: tarI (CLNEO_12450, A0A136WFJ5)
  2-C-methyl-D-erythritol 4-phosphate + CTP + H(+) = 4-CDP-2-C-methyl-D-erythritol + diphosphate [RHEA:13429]
Step 3 of 6: 4-(cytidine 5'-diphospho)-2-C-methyl-D-erythritol kinase (EC 2.7.1.148). Genes: ispE (CLNEO_25700, A0A136WC47)
  4-CDP-2-C-methyl-D-erythritol + ATP = 4-CDP-2-C-methyl-D-erythritol 2-phosphate + ADP + H(+) [RHEA:18437]
Step 4 of 6: 2-C-methyl-D-erythritol 2,4-cyclodiphosphate synthase (EC 4.6.1.12). Genes: ispF (CLNEO_21040, A0A136WDJ7)
  4-CDP-2-C-methyl-D-erythritol 2-phosphate = 2-C-methyl-D-erythritol 2,4-cyclic diphosphate + CMP [RHEA:23864]
Step 5 of 6: (E)-4-hydroxy-3-methylbut-2-enyl-diphosphate synthase (flavodoxin) (EC 1.17.7.3). Genes: ispG (CLNEO_11670, A0A136WF73)
  (2E)-4-hydroxy-3-methylbut-2-enyl diphosphate + oxidized [flavodoxin] + H2O + 2 H(+) = 2-C-methyl-D-erythritol 2,4-cyclic diphosphate + reduced [flavodoxin] [RHEA:43604]
Step 6 of 6: 4-hydroxy-3-methylbut-2-enyl diphosphate reductase (EC 1.17.7.4). Genes: ispH (CLNEO_19640, A0A136WDG3)
  dimethylallyl diphosphate + 2 oxidized [2Fe-2S]-[ferredoxin] + H2O = (2E)-4-hydroxy-3-methylbut-2-enyl diphosphate + 2 reduced [2Fe-2S]-[ferredoxin] + 2 H(+) [RHEA:24825]
  isopentenyl diphosphate + 2 oxidized [2Fe-2S]-[ferredoxin] + H2O = (2E)-4-hydroxy-3-methylbut-2-enyl diphosphate + 2 reduced [2Fe-2S]-[ferredoxin] + 2 H(+) [RHEA:24488]
